Dimethylallyl diphosphate biosynthesis in Atopomonas hussainii

Class: Isoprenoid biosynthesis. Proteins placed by automatic annotation (unreviewed entries).

Sub-pathway: dimethylallyl diphosphate from (2E)-4-hydroxy-3-methylbutenyl diphosphate
Step 1 of 1: 4-hydroxy-3-methylbut-2-enyl diphosphate reductase (EC 1.17.7.4). Genes: ispH (SAMN05216214_104136, A0A1H7J2P4)
  dimethylallyl diphosphate + 2 oxidized [2Fe-2S]-[ferredoxin] + H2O = (2E)-4-hydroxy-3-methylbut-2-enyl diphosphate + 2 reduced [2Fe-2S]-[ferredoxin] + 2 H(+) [RHEA:24825]
  isopentenyl diphosphate + 2 oxidized [2Fe-2S]-[ferredoxin] + H2O = (2E)-4-hydroxy-3-methylbut-2-enyl diphosphate + 2 reduced [2Fe-2S]-[ferredoxin] + 2 H(+) [RHEA:24488]
